Organism: Polaribacter haliotis. Proteins placed by automatic annotation (unreviewed entries).

Sub-pathway: XMP from IMP
Step 1 of 1: IMP dehydrogenase (EC 1.1.1.205). Genes: guaB (H9I45_01875, A0A7L8AGW9)
  IMP + NAD(+) + H2O = XMP + NADH + H(+) [RHEA:11708]

Pathway: XMP biosynthesis via de novo pathway (purine metabolism) in Polaribacter haliotis.
